Bmper
Organism: Mus musculus (translated from human by orthology)
Identifier: Q8CJ69
Protein name: BMP-binding endothelial regulator protein

Regulation collected from pathway and interaction resources:
- Ar (Androgen receptor) regulates transcription of Bmper [HTRIdb; PMID 20610535]
- Dlx5 (Homeobox protein DLX-5) induces transcription of Bmper [Pavlidis2021; PMID 18697905]
- Foxo1 (Forkhead box protein O1) represses transcription of Bmper [ReMap, TFactS, DoRothEA confidence D; PMID 17254969]